One subsystem of EMBL GEMs Actinomyces suimastitidis DSM 15538, a genome-scale metabolic model of Actinomyces suimastitidis DSM 15538: 5 reactions and 4 genes.
The model file names no subsystems; reactions are grouped by the subsystem or pathway that their identifiers have in BiGG, VMH, KEGG or MetaCyc, so a group may be only a fragment of its pathway.

- L-Malate + NAD+ => CO2 + NADH + Pyruvate in the cytosol. Malic enzyme (NAD) (EC 1.1.1.39), encoded by WP_026460566.1.
- L-Malate + NADP+ => CO2 + NADPH + Pyruvate in the cytosol. Malic enzyme (NADP) (EC 1.1.1.40), encoded by WP_026460566.1.
- H2O + Diphosphate => H+ + 2 Phosphate in the cytosol. Inorganic diphosphatase (EC 3.6.1.1), encoded by WP_026460632.1 or WP_034285271.1.
- H2O + Inorganic triphosphate => H+ + Phosphate + Diphosphate in the cytosol. Inorganic triphosphatase (EC 3.6.1.25), encoded by WP_034285271.1.
- ATP + Oxaloacetate => ADP + CO2 + Phosphoenolpyruvate in the cytosol. Phosphoenolpyruvate carboxykinase (EC 4.1.1.49), encoded by WP_026459785.1.

Subsystem: Anaplerotic Reactions